Do008078.1 targets
Dichanthelium oligosanthes, PlantRegMap

Method: promoter scan with the factor's binding motif, no further support

Genes with the motif in their promoter (963):
Do000042.1, Do000098.1, Do000105.1, Do000186.1, Do000215.1, Do000251.1, Do000277.1, Do000329.1, Do000358.1, Do000359.1, Do000479.1, Do000505.1, Do000571.1, Do000659.1, Do000705.1, Do000723.1, Do000728.1, Do000730.1, Do000749.1, Do000821.1, Do000825.1, Do000960.1, Do000967.1, Do000974.1, Do000987.1,
Do001050.1, Do001056.1, Do001079.1, Do001114.1, Do001141.1, Do001144.1, Do001223.1, Do001226.1, Do001287.1, Do001298.1, Do001357.1, Do001371.1, Do001389.1, Do001404.1, Do001412.1, Do001436.1, Do001451.1, Do001464.1, Do001468.1, Do001475.1, Do001511.1, Do001522.1, Do001529.1, Do001548.1, Do001566.1,
Do001586.1, Do001594.1, Do001619.1, Do001636.1, Do001691.1, Do001756.1, Do001769.1, Do001804.1, Do001812.1, Do001901.1, Do001916.1, Do001938.1, Do001950.1, Do001983.1, Do001999.1, Do002147.1, Do002195.1, Do002218.1, Do002219.1, Do002243.1, Do002252.1, Do002259.1, Do002268.1, Do002297.1, Do002328.1,
Do002363.1, Do002376.1, Do002463.1, Do002515.1, Do002600.1, Do002612.1, Do002614.1, Do002669.1, Do002696.1, Do002723.1, Do002868.1, Do002874.1, Do002905.1, Do002972.1, Do003003.1, Do003069.1, Do003081.1, Do003090.1, Do003116.1, Do003120.1, Do003171.1, Do003182.1, Do003194.1, Do003220.1, Do003222.1,
Do003232.1, Do003246.1, Do003276.1, Do003292.1, Do003333.1, Do003338.1, Do003374.1, Do003415.1, Do003419.1, Do003420.1, Do003442.1, Do003447.1, Do003491.1, Do003526.1, Do003529.1, Do003601.1, Do003603.1, Do003604.1, Do003635.1, Do003714.1, Do003817.1, Do003822.1, Do003827.1, Do003862.1, Do003894.1,
Do003930.1, Do003952.1, Do003954.1, Do004028.1, Do004037.1, Do004102.1, Do004116.1, Do004119.1, Do004123.1, Do004170.1, Do004183.1, Do004256.1, Do004335.1, Do004345.1, Do004350.1, Do004401.1, Do004409.1, Do004445.1, Do004462.1, Do004492.1, Do004578.1, Do004581.1, Do004668.1, Do004725.1, Do004736.1,
Do004787.1, Do004799.1, Do004850.1, Do004861.1, Do004867.1, Do004886.1, Do004939.1, Do004955.1, Do004998.1, Do005039.1, Do005063.1, Do005073.1, Do005081.1, Do005085.1, Do005101.1, Do005125.1, Do005135.1, Do005160.1, Do005173.1, Do005190.1, Do005198.1, Do005210.1, Do005231.1, Do005293.1, Do005312.1,
Do005414.1, Do005481.1, Do005498.1, Do005517.1, Do005520.1, Do005521.1, Do005530.1, Do005537.1, Do005538.1, Do005645.1, Do005669.1, Do005719.1, Do005756.1, Do005758.1, Do005767.1, Do005832.1, Do005836.1, Do005904.1, Do005911.1, Do005912.1, Do005936.1, Do005949.1, Do005951.1, Do005978.1, Do006071.1,
Do006076.1, Do006120.1, Do006124.1, Do006129.1, Do006136.1, Do006158.1, Do006186.1, Do006207.1, Do006271.1, Do006290.1, Do006325.1, Do006326.1, Do006332.1, Do006342.1, Do006358.1, Do006377.1, Do006461.1, Do006466.1, Do006490.1, Do006526.1, Do006527.1, Do006640.1, Do006690.1, Do006705.1, Do006722.1,
Do006761.1, Do006783.1, Do006792.1, Do006804.1, Do006839.1, Do006889.1, Do006893.1, Do006923.1, Do006924.1, Do006925.1, Do007026.1, Do007050.1, Do007080.1, Do007110.1, Do007136.1, Do007178.1, Do007196.1, Do007200.1, Do007242.1, Do007246.1, Do007367.1, Do007384.1, Do007434.1, Do007445.1, Do007466.1,
Do007474.1, Do007512.1, Do007609.1, Do007615.1, Do007643.1, Do007662.1, Do007676.1, Do007689.1, Do007691.1, Do007700.1, Do007705.1, Do007918.1, Do007924.1, Do007948.1, Do008049.1, Do008050.1, Do008065.1, Do008083.1, Do008111.1, Do008196.1, Do008210.1, Do008232.1, Do008281.1, Do008386.1, Do008402.1,
Do008405.1, Do008441.1, Do008442.1, Do008450.1, Do008469.1, Do008481.1, Do008552.1, Do008692.1, Do008698.1, Do008704.1, Do008763.1, Do008766.1, Do008776.1, Do008790.1, Do008815.1, Do008904.1, Do008913.1, Do009019.1, Do009027.1, Do009050.1, Do009084.1, Do009147.1, Do009148.1, Do009160.1, Do009179.1,
Do009220.1, Do009259.1, Do009303.1, Do009322.1, Do009324.1, Do009341.1, Do009347.1, Do009356.1, Do009447.1, Do009462.1, Do009471.1, Do009473.1, Do009546.1, Do009564.1, Do009569.1, Do009601.1, Do009611.1, Do009634.1, Do009701.1, Do009714.1, Do009720.1, Do009725.1, Do009732.1, Do009739.1, Do009770.1,
Do009779.1, Do009784.1, Do009785.1, Do009792.1, Do009814.1, Do009860.1, Do009870.1, Do009871.1, Do009905.1, Do009911.1, Do010140.1, Do010167.1, Do010169.1, Do010189.1, Do010196.1, Do010279.1, Do010300.1, Do010307.1, Do010335.1, Do010391.1, Do010421.1, Do010437.1, Do010438.1, Do010452.1, Do010471.1,
Do010477.1, Do010481.1, Do010505.1, Do010513.1, Do010543.1, Do010735.1, Do010737.1, Do010740.1, Do010741.1, Do010822.1, Do010955.1, Do010967.1, Do010971.1, Do011062.1, Do011067.1, Do011074.1, Do011140.1, Do011192.1, Do011207.1, Do011209.1, Do011223.1, Do011240.1, Do011280.1, Do011319.1, Do011359.1,
Do011362.1, Do011390.1, Do011436.1, Do011472.1, Do011477.1, Do011487.1, Do011522.1, Do011545.1, Do011555.1, Do011621.1, Do011658.1, Do011741.1, Do011753.1, Do011913.1, Do011975.1, Do011976.1, Do011987.1, Do012016.1, Do012017.1, Do012023.1, Do012076.1, Do012086.1, Do012115.1, Do012131.1, Do012159.1,
Do012163.1, Do012207.1, Do012229.1, Do012234.1, Do012289.1, Do012298.1, Do012322.1, Do012401.1, Do012407.1, Do012413.1, Do012416.1, Do012429.1, Do012468.1, Do012493.1, Do012501.1, Do012525.1, Do012616.1, Do012645.1, Do012652.1, Do012794.1, Do012836.1, Do012858.1, Do012866.1, Do012879.1, Do012888.1,
Do012898.1, Do012950.1, Do012952.1, Do012999.1, Do013022.1, Do013122.1, Do013141.1, Do013186.1, Do013203.1, Do013216.1, Do013242.1, Do013243.1, Do013253.1, Do013273.1, Do013365.1, Do013367.1, Do013384.1, Do013426.1, Do013547.1, Do013595.1, Do013657.1, Do013673.1, Do013711.1, Do013737.1, Do013755.1,
Do013760.1, Do013791.1, Do013836.1, Do013872.1, Do013897.1, Do013920.1, Do013922.1, Do013949.1, Do013983.1, Do013984.1, Do013985.1, Do014004.1, Do014006.1, Do014027.1, Do014036.1, Do014040.1, Do014048.1, Do014052.1, Do014059.1, Do014062.1, Do014095.1, Do014179.1, Do014180.1, Do014203.1, Do014206.1,
Do014219.1, Do014239.1, Do014244.1, Do014251.1, Do014256.1, Do014269.1, Do014322.1, Do014330.1, Do014331.1, Do014401.1, Do014404.1, Do014416.1, Do014465.1, Do014468.1, Do014520.1, Do014528.1, Do014574.1, Do014596.1, Do014600.1, Do014628.1, Do014699.1, Do014740.1, Do014754.1, Do014798.1, Do014807.1,
Do014843.1, Do014867.1, Do014907.1, Do014991.1, Do015019.1, Do015027.1, Do015070.1, Do015084.1, Do015139.1, Do015140.1, Do015232.1, Do015235.1, Do015277.1, Do015318.1, Do015358.1, Do015372.1, Do015406.1, Do015408.1, Do015417.1, Do015474.1, Do015478.1, Do015500.1, Do015528.1, Do015533.1, Do015607.1,
Do015636.1, Do015658.1, Do015666.1, Do015677.1, Do015753.1, Do015842.1, Do015891.1, Do015903.1, Do015908.1, Do015938.1, Do015961.1, Do015973.1, Do015974.1, Do015982.1, Do016014.1, Do016020.1, Do016030.1, Do016041.1, Do016090.1, Do016128.1, Do016138.1, Do016185.1, Do016207.1, Do016241.1, Do016275.1,
Do016330.1, Do016372.1, Do016383.1, Do016402.1, Do016404.1, Do016456.1, Do016488.1, Do016543.1, Do016563.1, Do016585.1, Do016588.1, Do016604.1, Do016656.1, Do016671.1, Do016739.1, Do016752.1, Do016760.1, Do016774.1, Do016790.1, Do016797.1, Do016826.1, Do016868.1, Do016913.1, Do016920.1, Do016935.1,
Do016951.1, Do016955.1, Do016997.1, Do017019.1, Do017192.1, Do017194.1, Do017213.1, Do017215.1, Do017244.1, Do017269.1, Do017300.1, Do017303.1, Do017310.1, Do017455.1, Do017467.1, Do017484.1, Do017530.1, Do017557.1, Do017578.1, Do017617.1, Do017657.1, Do017727.1, Do017735.1, Do017749.1, Do017765.1,
Do017770.1, Do017773.1, Do017805.1, Do017872.1, Do017905.1, Do017948.1, Do018038.1, Do018040.1, Do018041.1, Do018065.1, Do018084.1, Do018104.1, Do018106.1, Do018190.1, Do018301.1, Do018332.1, Do018338.1, Do018376.1, Do018391.1, Do018438.1, Do018464.1, Do018465.1, Do018517.1, Do018522.1, Do018603.1,
Do018609.1, Do018678.1, Do018689.1, Do018704.1, Do018726.1, Do018748.1, Do018755.1, Do018782.1, Do018795.1, Do018821.1, Do018822.1, Do018863.1, Do018911.1, Do018921.1, Do018966.1, Do018992.1, Do019017.1, Do019048.1, Do019062.1, Do019096.1, Do019156.1, Do019245.1, Do019279.1, Do019280.1, Do019289.1,
Do019290.1, Do019311.1, Do019376.1, Do019389.1, Do019410.1, Do019412.1, Do019478.1, Do019500.1, Do019559.1, Do019576.1, Do019590.1, Do019610.1, Do019615.1, Do019635.1, Do019639.1, Do019641.1, Do019643.1, Do019664.1, Do019728.1, Do019749.1, Do019809.1, Do019933.1, Do019947.1, Do019956.1, Do019957.1,
Do019958.1, Do020030.1, Do020032.1, Do020050.1, Do020058.1, Do020078.1, Do020115.1, Do020138.1, Do020147.1, Do020164.1, Do020167.1, Do020180.1, Do020245.1, Do020256.1, Do020274.1, Do020314.1, Do020361.1, Do020362.1, Do020367.1, Do020509.1, Do020604.1, Do020610.1, Do020617.1, Do020665.1, Do020725.1,
Do020766.1, Do020776.1, Do020809.1, Do020915.1, Do020922.1, Do020953.1, Do020997.1, Do021028.1, Do021050.1, Do021060.1, Do021070.1, Do021106.1, Do021114.1, Do021115.1, Do021185.1, Do021240.1, Do021283.1, Do021346.1, Do021349.1, Do021356.1, Do021375.1, Do021415.1, Do021419.1, Do021499.1, Do021552.1,
Do021623.1, Do021624.1, Do021632.1, Do021653.1, Do021709.1, Do021715.1, Do021775.1, Do021787.1, Do021808.1, Do021851.1, Do021861.1, Do021881.1, Do021915.1, Do021934.1, Do021955.1, Do021968.1, Do021990.1, Do022183.1, Do022195.1, Do022198.1, Do022244.1, Do022263.1, Do022269.1, Do022271.1, Do022337.1,
Do022346.1, Do022390.1, Do022463.1, Do022464.1, Do022608.1, Do022637.1, Do022681.1, Do022683.1, Do022762.1, Do022764.1, Do022798.1, Do022811.1, Do022912.1, Do022960.1, Do023002.1, Do023017.1, Do023056.1, Do023121.1, Do023146.1, Do023166.1, Do023168.1, Do023298.1, Do023331.1, Do023443.1, Do023495.1,
Do023547.1, Do023550.1, Do023582.1, Do023595.1, Do023634.1, Do023649.1, Do023693.1, Do023733.1, Do023757.1, Do023832.1, Do023862.1, Do023895.1, Do023922.1, Do023933.1, Do023979.1, Do023993.1, Do024019.1, Do024038.1, Do024103.1, Do024115.1, Do024118.1, Do024159.1, Do024170.1, Do024255.1, Do024278.1,
Do024309.1, Do024321.1, Do024332.1, Do024334.1, Do024341.1, Do024364.1, Do024403.1, Do024408.1, Do024484.1, Do024568.1, Do024618.1, Do024629.1, Do024633.1, Do024691.1, Do024761.1, Do024771.1, Do024916.1, Do024969.1, Do025006.1, Do025015.1, Do025046.1, Do025056.1, Do025065.1, Do025087.1, Do025089.1,
Do025101.1, Do025176.1, Do025210.1, Do025230.1, Do025254.1, Do025297.1, Do025332.1, Do025413.1, Do025430.1, Do025482.1, Do025531.1, Do025553.1, Do025555.1, Do025608.1, Do025624.1, Do025657.1, Do025723.1, Do025743.1, Do025746.1, Do025748.1, Do025759.1, Do025776.1, Do025780.1, Do025916.1, Do025970.1,
Do025972.1, Do025974.1, Do025975.1, Do026025.1, Do026028.1, Do026061.1, Do026078.1, Do026082.1, Do026084.1, Do026154.1, Do026159.1, Do026216.1, Do026492.1, Do026534.1, Do026536.1, Do026566.1, Do026570.1, Do026590.1, Do026685.1, Do026705.1, Do026714.1, Do026752.1, Do026765.1, Do026773.1, Do026813.1,
Do026842.1, Do026857.1, Do026868.1, Do026896.1, Do026907.1, Do026922.1, Do026940.1, Do026955.1, Do026997.1, Do027030.1, Do027040.1, Do027152.1, Do027160.1, Do027178.1, Do027380.1, Do027439.1, Do027482.1, Do027528.1, Do027590.1, Do027605.1, Do027608.1, Do027609.1, Do027675.1, Do027679.1, Do027722.1,
Do027725.1, Do027751.1, Do027758.1, Do027764.1, Do027773.1, Do027783.1, Do027839.1, Do027847.1, Do027906.1, Do027918.1, Do027934.1, Do027981.1, Do027986.1, Do027998.1, Do028067.1, Do028068.1, Do028181.1, Do028212.1, Do028271.1, Do028351.1, Do028399.1, Do028503.1, Do028509.1, Do028519.1, Do028544.1,
Do028574.1, Do028589.1, Do028639.1, Do028724.1, Do028768.1, Do028807.1, Do028934.1, Do028971.1, Do028980.1, Do028990.1, Do028992.1, Do029060.1, Do029066.1, Do029074.1, Do029088.1, Do029092.1, Do029134.1, Do029141.1, Do029200.1, Do029272.1, Do029274.1, Do029293.1, Do029452.1, Do029498.1, Do029516.1,
Do029529.1, Do029591.1, Do029758.1, Do029817.1, Do029863.1, Do029900.1, Do029951.1, Do029981.1, Do030015.1, Do030037.1, Do030052.1, Do030084.1, Do030112.1
